# RNA processing > RNA modification > mRNA methylation > N6-methyladenosine demethylation > demethylase (ALKBH10)

Organism: Lonicera japonica
Source: MapMan bin assignment (PLAZA 5.0)

Genes assigned to this bin (1):
- Lj2C1180G5

Identifier: 16.5.8.3.2
Parent bin: RNA processing > RNA modification > mRNA methylation > N6-methyladenosine demethylation
